Protoheme biosynthesis in Phaeovibrio sulfidiphilus

Class: Porphyrin-containing compound metabolism. Proteins placed by automatic annotation (unreviewed entries).

Sub-pathway: protoheme from protoporphyrin-IX
Step 1 of 1: protoporphyrin ferrochelatase (EC 4.98.1.1); coproporphyrin ferrochelatase (EC 4.99.1.9). Genes: hemH (IHV25_02855, A0A8J6YP45)
  heme b + 2 H(+) = protoporphyrin IX + Fe(2+) [RHEA:22584]
  Fe-coproporphyrin III + 2 H(+) = coproporphyrin III + Fe(2+) [RHEA:49572]
